Escherichia coli AR_0085

Carbohydrate-active enzymes of this genome, by CAZy family (locus or protein name [GenBank protein]).
Taxonomy ID: 562
Lineage: cellular organisms; Bacteria; Pseudomonadati; Pseudomonadota; Gammaproteobacteria; Enterobacterales; Enterobacteriaceae; Escherichia
Glycoside Hydrolases (GH) in 61 proteins; GlycosylTransferases (GT) in 45 proteins; Carbohydrate Esterases (CE) in 6 proteins; Carbohydrate-Binding Modules (CBM) in 9 proteins

GH1
  AM464_06180 [AWS62555.1]
  AM464_11880 [AWS63540.1]
  AM464_05265 [AWS66263.1]
GH2
  AM464_07980 [AWS62858.1]
  AM464_18660 (LacZ) [AWS64695.1]
  AM464_25945 [AWS65979.1]
GH3
  AM464_01930 [AWS61787.1]
  AM464_23570 [AWS65572.1]
GH4
  AM464_26590 [AWS66096.1]
  AM464_14325 [AWS63963.1]
  AM464_11675 [AWS63504.1]
GH8
  AM464_10375 [AWS63282.1]
GH13
  AM464_14800 (TreC) [AWS64034.1]
  AM464_10605 [AWS63325.1]
  AM464_00550 [AWS61555.1]
  AM464_24625 [AWS65750.1]
GH19
  AM464_04070 [AWS62177.1]
GH23
  AM464_06520 [AWS62618.1]
  AM464_11100 [AWS63420.1]
  AM464_16690 [AWS64349.1]
  AM464_04595 [AWS62278.1]
  AM464_21975 [AWS65279.1]
  AM464_23930 [AWS65633.1]
GH23+CBM50+CBM50
  AM464_17860 [AWS64566.1]
GH24
  AM464_03075 [AWS61998.1]
  AM464_21805 [AWS65246.1]
  AM464_13770 [AWS63866.1]
  AM464_19930 [AWS64920.1]
  AM464_21230 [AWS65142.1]
  AM464_00995 [AWS61634.1]
GH25
  AM464_01775 [AWS61760.1]
GH31
  AM464_12690 [AWS63678.1]
  AM464_11180 [AWS63436.1]
GH32
  AM464_07855 [AWS62837.1]
GH36
  AM464_07865 [AWS62839.1]
GH37
  AM464_10305 (TreF) [AWS63270.1]
  AM464_23950 (TreA) [AWS65637.1]
GH38
  AM464_20945 [AWS65095.1]
GH42
  AM464_18160 [AWS64608.1]
GH43
  AM464_17325 [AWS64467.1]
GH53
  AM464_18155 [AWS64607.1]
GH63
  AM464_08005 [AWS62860.1]
GH65
  AM464_24660 [AWS65757.1]
GH73
  AM464_23440 (FlgJ) [AWS65546.1]
GH77
  AM464_09770 [AWS63167.1]
GH102
  AM464_05770 [AWS62483.1]
GH103
  AM464_05190 [AWS62374.1]
GH186
  AM464_23275 (MdoG) [AWS66409.1]
  AM464_24990 (MdoD) [AWS65813.1]
GHnc
  AM464_10600 [AWS63324.1]
  AM464_06610 [AWS62633.1]
  AM464_27610 [AWS66507.1]
  AM464_28470 [AWS66647.1]
  AM464_29075 [AWS66761.1]
  AM464_04145 [AWS62192.1]
  AM464_23520 [AWS65562.1]
GT1
  AM464_29440 (IroB) [AWS66810.1]
GT2
  AM464_01455 [AWS61702.1]
  AM464_23130 (PgaC) [AWS65491.1]
  AM464_01560 [AWS61722.1]
  AM464_01540 [AWS61718.1]
  AM464_18775 [AWS64713.1]
  AM464_10865 [AWS63374.1]
  AM464_10905 [AWS63382.1]
  AM464_10385 (BcsA) [AWS63284.1]
  AM464_02620 [AWS61912.1]
  AM464_23280 [AWS65515.1]
GT4
  AM464_10935 [AWS63388.1]
  AM464_01515 (WcaI) [AWS61713.1]
  AM464_01450 [AWS61701.1]
  AM464_01435 [AWS61698.1]
  AM464_01485 (WcaL) [AWS61707.1]
GT5
  AM464_09830 [AWS63179.1]
GT8
  AM464_10925 [AWS63386.1]
  AM464_10920 [AWS63385.1]
  AM464_10910 [AWS63383.1]
GT9
  AM464_10890 [AWS63379.1]
  AM464_10895 [AWS63380.1]
  AM464_10940 [AWS63389.1]
GT19
  AM464_17710 [AWS64543.1]
GT20
  AM464_00230 [AWS61500.1]
GT26
  AM464_12255 [AWS63605.1]
GT28
  AM464_17220 (MurG) [AWS64446.1]
GT30
  AM464_10945 [AWS63390.1]
GT35
  AM464_09825 [AWS63178.1]
  AM464_09775 [AWS63168.1]
GT38
  AM464_06970 [AWS62687.1]
GT51
  AM464_08670 [AWS62973.1]
  AM464_17545 (MrcB) [AWS64511.1]
  AM464_09650 [AWS63147.1]
  AM464_04395 [AWS62239.1]
GT56
  AM464_12245 [AWS63603.1]
GT83
  AM464_02635 [AWS61915.1]
GT107+GT107
  AM464_06960 [AWS62685.1]
GT119
  AM464_20450 [AWS65014.1]
  AM464_17215 [AWS64445.1]
GT120
  AM464_12250 [AWS63604.1]
GT121
  AM464_10900 [AWS63381.1]
GT134
  AM464_01460 (WzY) [AWS61703.1]
GTnc
  AM464_01550 (WcaC) [AWS61720.1]
  AM464_01445 [AWS61700.1]
CE4+GH153
  AM464_23135 [AWS65492.1]
CE8
  AM464_21165 [AWS65130.1]
CE9
  AM464_20650 [AWS65046.1]
  AM464_08300 (NagA) [AWS62910.1]
CE11
  AM464_17250 (LpxC) [AWS64452.1]
CEnc
  AM464_16185 [AWS66360.1]
CBM5+CBM5+CBM5+CBM5+CBM5+GH18
  AM464_09325 [AWS63086.1]
CBM34+GH13
  AM464_18995 [AWS64752.1]
CBM48+GH13
  AM464_09845 [AWS63182.1]
  AM464_09840 [AWS63181.1]
CBM50
  AM464_00030 [AWS61463.1]
  AM464_05010 [AWS62344.1]
  AM464_05990 [AWS62518.1]
  AM464_05410 [AWS62414.1]